Organism: Glycine max
Source: MapMan bin assignment (MapMan store resource 533)

GAUT1:GAUT7 galacturonosyltransferase heterodimer (6):
LOC100795264, LOC100798073, LOC100807309, LOC100811181, LOC100813219, LOC102664546

Methyltransferase (4):
- LOC100778824 (probable pectin methyltransferase QUA3)
- LOC100782539 (probable pectin methyltransferase QUA3)
- LOC100788069 (probable pectin methyltransferase QUA3)
- LOC100812418 (probable pectin methyltransferase QUA3)

Methyltransferase (8):
LOC100778341, LOC100783342, LOC100791487, LOC100796049, LOC100800870, LOC100805476, LOC100806584, LOC100815049

MapMan bin: Cell wall organisation > pectin > homogalacturonan > biosynthesis
Identifier: 21.3.1.1
Parent bin: Cell wall organisation > pectin > homogalacturonan
Child terms with annotated genes: Cell wall organisation > pectin > homogalacturonan > biosynthesis > GAUT1:GAUT7 galacturonosyltransferase heterodimer (6); Cell wall organisation > pectin > homogalacturonan > biosynthesis > methyltransferase (QUA) (4); Cell wall organisation > pectin > homogalacturonan > biosynthesis > methyltransferase (CGR) (8)
